# Nucleotide metabolism > pyrimidines > catabolism > pseudouridine catabolic pathway > pseudouridine kinase (PUKI)

Organism: Lupinus albus
Source: MapMan bin assignment (PLAZA 5.0)

Genes assigned to this bin (1):
- Lalb_Chr16g0385211

Identifier: 6.2.4.7.1
Parent bin: Nucleotide metabolism > pyrimidines > catabolism > pseudouridine catabolic pathway
